N(7)-methylguanine-tRNA biosynthesis in Yoonia sediminilitoris

Class: tRNA modification. Proteins placed by automatic annotation (unreviewed entries).

Member: tRNA (guanine(46)-N(7))-methyltransferase (EC 2.1.1.33). Genes: trmB (C8N45_10365, A0A2T6KJW3)
  guanosine(46) in tRNA + S-adenosyl-L-methionine = N(7)-methylguanosine(46) in tRNA + S-adenosyl-L-homocysteine [RHEA:42708]
